# Base excision repair - Kryptolebias marmoratus (mangrove rivulus)
KEGG pathway kmr03410
Organism: Kryptolebias marmoratus (mangrove rivulus) (Eukaryotes > Animals > Fishes > other Teleostei)
The steps and any description are KEGG's general ones. This genome's genes are matched to them by orthology.
Class: Genetic Information Processing > Replication and repair

Base excision repair (BER) is the predominant DNA damage repair pathway for the processing of small base lesions, derived from oxidation and alkylation damages. BER is normally defined as DNA repair initiated by lesion-specific DNA glycosylases and completed by either of the two sub-pathways: short-patch BER where only one nucleotide is replaced and long-patch BER where 2-13 nucleotides are replaced. Each sub-pathway of BER relies on the formation of protein complexes that assemble at the site of the DNA lesion and facilitate repair in a coordinated fashion. This process of complex formation appears to provide an increase in specificity and efficiency to the BER pathway, thereby facilitating the maintenance of genome integrity by preventing the accumulation of highly toxic repair intermediates.

## Genes
  neil1 (108229860): endonuclease 8-like 1 isoform X1 [K10567; EC 3.2.2.-, 4.2.99.18]
  mutyh (108230690): adenine DNA glycosylase [K03575; EC 3.2.2.31]
  pole4 (108230700): DNA polymerase epsilon subunit 4 [K03506; EC 2.7.7.7]
  rfc1 (108231386): replication factor C subunit 1 [K10754]
  ogg1 (108231981): N-glycosylase/DNA lyase [K03660; EC 3.2.2.-, 4.2.99.18]
  mbd4 (108232141): methyl-CpG-binding domain protein 4 [K10801; EC 3.2.2.-]
  pold3 (108232761): DNA polymerase delta subunit 3 [K03504]
  parp2 (108232789): poly [ADP-ribose] polymerase 2 [K10798, K28005; EC 2.4.2.-, 2.4.2.30]
  lig1 (108232929): DNA ligase 1 isoform X1 [K10747; EC 6.5.1.1, 6.5.1.6, 6.5.1.7]
  pcna (108233583): proliferating cell nuclear antigen [K04802]
  polb (108233710): DNA polymerase beta [K02330; EC 2.7.7.7, 4.2.99.-]
  pole2 (108234089): DNA polymerase epsilon subunit 2 [K02325; EC 2.7.7.7]
  pole (108234410): DNA polymerase epsilon catalytic subunit A [K02324; EC 2.7.7.7]
  unga (108234635): uracil DNA glycosylase a [K03648; EC 3.2.2.27]
  parp3 (108235580): protein mono-ADP-ribosyltransferase PARP3 [K10798; EC 2.4.2.-]
  smug1 (108235689): single-strand-selective monofunctional uracil-DNA glycosylase 1 [K10800; EC 3.2.2.-]
  si:ch211-141o9.10 (108235861): probable endonuclease 4 [K10771; EC 3.1.11.2]
  hmgb1b (108235979): high mobility group protein B1b [K10802]
  poll (108236311): DNA polymerase lambda [K03512; EC 2.7.7.7, 4.2.99.-]
  pold2 (108236532): DNA polymerase delta subunit 2 [K02328]
  neil3 (108236679): endonuclease 8-like 3 isoform X1 [K10569; EC 3.2.2.-, 4.2.99.18]
  rfc3 (108236940): replication factor C subunit 3 [K10756]
  108236971: high mobility group protein B1 [K10802]
  aptx (108237716): aprataxin [K10863; EC 3.6.1.70, 3.6.1.71, 3.6.1.72]
  polg (108239946): DNA polymerase subunit gamma-1 isoform X1 [K02332; EC 2.7.7.7]
  parp1 (108240142): poly [ADP-ribose] polymerase 1 [K24070; EC 2.4.2.30]
  xrcc1 (108240303): DNA repair protein XRCC1 isoform X1 [K10803]
  tdp1 (108241599): tyrosyl-DNA phosphodiesterase 1 [K10862; EC 3.1.4.-]
  adprs (108241727): ADP-ribose glycohydrolase ARH3 [K11687; EC 3.2.1.143]
  rfc5 (108242770): replication factor C subunit 5 [K10756]
  pold1 (108242941): DNA polymerase delta catalytic subunit [K02327; EC 2.7.7.7]
  lig3 (108243605): DNA ligase 3 [K10776; EC 6.5.1.1]
  mpg (108243705): DNA-3-methyladenine glycosylase [K03652; EC 3.2.2.21]
  fen1 (108244031): flap endonuclease 1 [K04799; EC 3.1.-.-]
  108244432: bifunctional polynucleotide phosphatase/kinase [K08073; EC 3.1.3.32, 2.7.1.78]
  zgc:110269 (108244487): probable flap endonuclease 1 homolog [K04799; EC 3.1.-.-]
  apex1 (108244964): DNA-(apurinic or apyrimidinic site) endonuclease [K10771; EC 3.1.11.2]
  parga (108245173): poly(ADP-ribose) glycohydrolase [K07759; EC 3.2.1.143]
  pargl (108245390): poly(ADP-ribose) glycohydrolase [K07759; EC 3.2.1.143]
  108245713: G/T mismatch-specific thymine DNA glycosylase isoform X1 [K20813; EC 3.2.2.29]
  108245718: G/T mismatch-specific thymine DNA glycosylase-like [K20813; EC 3.2.2.29]
  rfc2 (108245783): replication factor C subunit 2 [K10755]
  108245935: poly(ADP-ribose) glycohydrolase isoform X1 [K07759; EC 3.2.1.143]
  pold4 (108247509): DNA polymerase delta subunit 4 [K03505]
  parp4 (108247753): protein mono-ADP-ribosyltransferase PARP4 [K10798; EC 2.4.2.-]
  polg2 (108248777): DNA polymerase subunit gamma-2, mitochondrial [K02333]
  pole3 (108250519): DNA polymerase epsilon subunit 3 [K02326; EC 2.7.7.7]
  rfc4 (108250602): replication factor C subunit 4 [K10755]
